UDP-N-acetyl-alpha-D-glucosamine biosynthesis in Nonomuraea zeae

Class: Nucleotide-sugar biosynthesis. Proteins placed by automatic annotation (unreviewed entries).

Sub-pathway: UDP-N-acetyl-alpha-D-glucosamine from N-acetyl-alpha-D-glucosamine 1-phosphate
Step 1 of 1: UDP-N-acetylglucosamine diphosphorylase (EC 2.7.7.23); glucosamine-1-phosphate N-acetyltransferase (EC 2.3.1.157). Genes: glmU (ETD85_22020, A0A5S4GIK6)
  N-acetyl-alpha-D-glucosamine 1-phosphate + UTP + H(+) = UDP-N-acetyl-alpha-D-glucosamine + diphosphate [RHEA:13509]
  alpha-D-glucosamine 1-phosphate + acetyl-CoA = N-acetyl-alpha-D-glucosamine 1-phosphate + CoA + H(+) [RHEA:13725]
